One subsystem of KBase model GCF_000262715.1, a genome-scale metabolic model of Blattabacterium sp. (Blaberus giganteus): 34 reactions and 20 genes.
The model file names no subsystems; reactions are grouped by the subsystem or pathway that their identifiers have in BiGG, VMH, KEGG or MetaCyc, so a group may be only a fragment of its pathway.

1. inosine:phosphate alpha-D-ribosyltransferase, EC 2.4.2.1, 2.4.2.15
   Phosphate + Inosine <=> HYXN + Ribose 1-phosphate  (cytosol)
   Genes: BGIGA_RS01300

2. Deoxyinosine:orthophosphate ribosyltransferase, EC 2.4.2.1, 2.4.2.4
   Phosphate + Deoxyinosine <=> HYXN + deoxyribose-1-phosphate  (cytosol)
   Genes: BGIGA_RS01300

3. Deoxyadenosine:orthophosphate ribosyltransferase, EC 2.4.2.1
   Phosphate + Deoxyadenosine <=> Adenine + deoxyribose-1-phosphate  (cytosol)
   Genes: BGIGA_RS01300

4. Adenosine:phosphate alpha-D-ribosyltransferase, EC 2.4.2.1
   Phosphate + Adenosine <=> Adenine + Ribose 1-phosphate  (cytosol)
   Genes: BGIGA_RS01300

5. guanosine:phosphate alpha-D-ribosyltransferase, EC 2.4.2.1, 2.4.2.15
   Phosphate + Guanosine <=> Guanine + Ribose 1-phosphate  (cytosol)
   Genes: BGIGA_RS01300

6. Deoxyguanosine:orthophosphate ribosyltransferase, EC 2.4.2.1, 2.4.2.4
   Phosphate + Deoxyguanosine <=> Guanine + deoxyribose-1-phosphate  (cytosol)
   Genes: BGIGA_RS01300

7. Xanthosine:orthophosphate ribosyltransferase, EC 2.4.2.-, 2.4.2.1
   Phosphate + Xanthosine <=> XAN + Ribose 1-phosphate  (cytosol)
   Genes: BGIGA_RS01300

8. ATP:AMP phosphotransferase, EC 2.7.4.3
   ATP + AMP + H+ <=> 2 ADP  (cytosol)
   Genes: BGIGA_RS02060

9. 1-(5-Phospho-D-ribosyl)-5-amino-4-imidazolecarboxylate carboxy-lyase, EC 4.1.1.21
   H+ + 5'-Phosphoribosyl-4-carboxy-5-aminoimidazole <=> CO2 + AIR  (cytosol)
   Genes: BGIGA_RS00755 or BGIGA_RS00755

10. 2-(Formamido)-N1-(5-phosphoribosyl)acetamidine cyclo-ligase (ADP-forming), EC 6.3.3.1
   ATP + 5'-Phosphoribosylformylglycinamidine <=> ADP + Phosphate + H+ + AIR  (cytosol)
   Genes: BGIGA_RS00770

11. rxn04457
   5-Hydroxy-2-oxo-4-ureido-2,5-dihydro-1H-imidazole-5-carboxylate => CO2 + (R)-Allantoin  (cytosol)

12. 5-phosphoribosylamine:diphosphate phospho-alpha-D-ribosyltransferase (glutamate-amidating), EC 2.4.2.14
   H2O + L-Glutamine + PRPP => PPi + L-Glutamate + H+ + 5-Phosphoribosylamine  (cytosol)
   Genes: BGIGA_RS00765

13. 5-Phospho-D-ribosylamine:glycine ligase (ADP-forming), EC 6.3.4.13
   ATP + Glycine + 5-Phosphoribosylamine => ADP + Phosphate + H+ + GAR  (cytosol)
   Genes: BGIGA_RS00785

14. 10-Formyltetrahydrofolate:5'-phosphoribosylglycinamide formyltransferase, EC 2.1.2.2
   10-Formyltetrahydrofolate + GAR <=> H+ + Tetrahydrofolate + N-Formyl-GAR  (cytosol)
   Genes: BGIGA_RS00775

15. 10-Formyltetrahydrofolate:5'-phosphoribosyl-5-amino-4-imidazolecarboxamide formyltransferase, EC 2.1.2.3
   10-Formyltetrahydrofolate + AICAR <=> Tetrahydrofolate + FAICAR  (cytosol)
   Genes: BGIGA_RS00780

16. IMP 1,2-hydrolase (decyclizing), EC 2.1.2.3, 3.5.4.10
   H2O + IMP <=> FAICAR  (cytosol)
   Genes: BGIGA_RS00780

17. 5'-Phosphoribosylformylglycinamide:L-glutamine amido-ligase (ADP-forming), EC 6.3.5.3
   H2O + ATP + L-Glutamine + N-Formyl-GAR => ADP + Phosphate + L-Glutamate + H+ + 5'-Phosphoribosylformylglycinamidine  (cytosol)
   Genes: BGIGA_RS00750

18. ATP:GDP phosphotransferase, EC 2.7.4.6
   ATP + GDP <=> ADP + GTP  (cytosol)
   Genes: BGIGA_RS00915

19. IMP:L-aspartate ligase (GDP-forming), EC 6.3.4.4
   GTP + L-Aspartate + IMP => Phosphate + GDP + 2 H+ + Adenylosuccinate  (cytosol)
   Genes: BGIGA_RS00740

20. N6-(1,2-dicarboxyethyl)AMP AMP-lyase (fumarate-forming), EC 4.3.2.2
   Adenylosuccinate <=> AMP + Fumarate  (cytosol)
   Genes: BGIGA_RS00745

21. 1-(5'-Phosphoribosyl)-5-amino-4-(N-succinocarboxamide)-imidazole AMP-lyase, EC 4.3.2.2
   SAICAR <=> H+ + Fumarate + AICAR  (cytosol)
   Genes: BGIGA_RS00745

22. ATP:(d)GMP phosphotransferase, EC 2.7.4.12, 2.7.4.8
   ATP + H+ + dGMP <=> ADP + dGDP  (cytosol)
   Genes: BGIGA_RS01680

23. ATP:dGDP phosphotransferase, EC 2.7.4.6
   ATP + dGDP <=> ADP + dGTP  (cytosol)
   Genes: BGIGA_RS00915

24. 1-(5-Phosphoribosyl)-5-amino-4-carboxyimidazole:L-aspartate ligase (ADP-forming), EC 6.3.2.6
   ATP + L-Aspartate + 5'-Phosphoribosyl-4-carboxy-5-aminoimidazole => ADP + Phosphate + H+ + SAICAR  (cytosol)
   Genes: BGIGA_RS00760

25. ATP:IDP phosphotransferase, EC 2.7.4.6
   ATP + IDP <=> ADP + ITP  (cytosol)
   Genes: BGIGA_RS00915

26. 2'-Deoxyadenosine 5'-diphosphate:oxidized-thioredoxin 2'-oxidoreductase, EC 1.17.4.1
   ADP + trdrd => H2O + dADP + trdox  (cytosol)
   Genes: BGIGA_RS03080 or BGIGA_RS01620

27. ATP:dAMP phosphotransferase, EC 2.7.4.11, 2.7.4.3
   ATP + H+ + dAMP <=> ADP + dADP  (cytosol)
   Genes: BGIGA_RS02060

28. ATP:dADP phosphotransferase, EC 2.7.4.6
   ATP + dADP <=> ADP + dATP  (cytosol)
   Genes: BGIGA_RS00915

29. Urea amidohydrolase, EC 3.5.1.5
   H2O + 2 H+ + Urea => CO2 + 2 NH3  (cytosol)
   Genes: BGIGA_RS00670 and BGIGA_RS00665

30. IMP:NAD+ oxidoreductase, EC 1.1.1.205
   H2O + NAD + IMP <=> NADH + H+ + XMP  (cytosol)
   Genes: BGIGA_RS02325

31. Xanthosine-5'-phosphate:L-glutamine amido-ligase (AMP-forming), EC 6.3.5.2
   H2O + ATP + L-Glutamine + XMP => PPi + AMP + L-Glutamate + 3 H+ + GMP  (cytosol)
   Genes: BGIGA_RS00790

32. ATP:GMP phosphotransferase, EC 2.7.4.8
   ATP + H+ + GMP <=> ADP + GDP  (cytosol)
   Genes: BGIGA_RS01680

33. 2'-Deoxyguanosine 5'-diphosphate:oxidized-thioredoxin 2'-oxidoreductase, EC 1.17.4.1
   GDP + trdrd => H2O + dGDP + trdox  (cytosol)
   Genes: BGIGA_RS03080 or BGIGA_RS01620

34. ATP:carbamate phosphotransferase, EC 2.7.2.2
   ATP + CO2 + NH3 => ADP + 2 H+ + Carbamoylphosphate  (cytosol)

Subsystem: Purine metabolism